L-serine biosynthesis in Providencia stuartii

Class: Amino-acid biosynthesis. Proteins placed by automatic annotation (unreviewed entries).

Sub-pathway: L-serine from 3-phospho-D-glycerate
Step 1 of 3: phosphoglycerate dehydrogenase (EC 1.1.1.95); 2-oxoglutarate reductase (EC 1.1.1.399). Genes: A3Q29_12895 (A0A1S1HUJ4)
  (2R)-3-phosphoglycerate + NAD(+) = 3-phosphooxypyruvate + NADH + H(+) [RHEA:12641]
  (R)-2-hydroxyglutarate + NAD(+) = 2-oxoglutarate + NADH + H(+) [RHEA:49612]
Step 2 of 3: phosphoserine transaminase (EC 2.6.1.52). Genes: serC (A3Q29_00900, A0A1S1HX44)
  O-phospho-L-serine + 2-oxoglutarate = 3-phosphooxypyruvate + L-glutamate [RHEA:14329]
  4-(phosphooxy)-L-threonine + 2-oxoglutarate = (R)-3-hydroxy-2-oxo-4-phosphooxybutanoate + L-glutamate [RHEA:16573]
Step 3 of 3: phosphoserine phosphatase (EC 3.1.3.3). Genes: serB (A3Q29_03630, A0A1S1HTR2)
  O-phospho-L-serine + H2O = L-serine + phosphate [RHEA:21208]
  O-phospho-D-serine + H2O = D-serine + phosphate [RHEA:24873]
